One subsystem of KBase model GCF_000969885.1, a genome-scale metabolic model of Methanosarcina thermophila TM-1: 4 reactions and 8 genes.
The model file names no subsystems; reactions are grouped by the subsystem or pathway that their identifiers have in BiGG, VMH, KEGG or MetaCyc, so a group may be only a fragment of its pathway.

reaction | equation | compartment | EC | gene rule | PMID
(R,R)-tartrate hydro-lyase (oxaloacetate-forming) | Tartrate -> H2O + Oxaloacetate | cytosol | 4.2.1.32 | MSTHT_RS02960 or MSTHT_RS02955 | -
aldehyde dehydrogenase (glyoxylate, NAD) | H2O + NAD + Glyoxalate <-> NADH + 2 H+ + Oxalate | cytosol | - | MSTHT_RS02060 | -
hydrogen-peroxide:hydrogen-peroxide oxidoreductase | 2 H2O2 <-> 2 H2O + O2 | cytosol | 1.11.1.21, 1.11.1.6 | katG and MSTHT_RS06840 and MSTHT_RS01600 | -
Formate:NAD+ oxidoreductase | NAD + Formate -> NADH + CO2 | cytosol | 1.17.1.9, 1.2.1.2 | fdhD and fdhD and MSTHT_RS01800 | -

Subsystem: Glyoxylate and dicarboxylate metabolism